Fatty Acid Oxidation (Steareate) (SMP0375134)

Organism: Escherichia coli (strain 55989 / EAEC)
Category: Metabolite Pathway / Metabolic
Propagated by homology from SMP0001040

Summary
Fatty acid oxidation is also known as beta-oxidation. Fatty acids are an important energy source because they are anhydrous and can be reduced. Fatty acids are good sources of energy as they yield more energy than carbohydrates. The fatty acid oxidation pathway degrades fatty acids into acetyl-CoA under anaerobic and aerobic conditions. Enzymes of this pathway can process short and long chain fatty acids. The first step in the pathway is the conversion of acyl-CoA to enoyl-CoA. The pathway continues in a cycle, each turn removing two carbon atoms from the input acyl-CoA to produce acetyl-CoA. Each turn also produces NADH.

Reactions among these elements
1. 3-Hydroxyoctadecanoyl-CoA => (2E)-Octadecenoyl-CoA; catalyst: fatty acid oxidation complex, α component (fadB)
2. Stearoyl-CoA + Hydrogen Ion + an oxidized electron-transfer flavoprotein  => Reduced electron-transfer flavoprotein + (2E)-Octadecenoyl-CoA

Proteins
Fatty acid oxidation complex subunit alpha (fadB, B7L9A7); Long-chain-fatty-acid--CoA ligase; 3-ketoacyl-CoA thiolase

Genes in the diagram
paaF, fadD, paaE, fadA, fadJ

Compounds and other labels in the diagram
(2E)-Octadecenoyl-CoA; 3-hydroxyoctadecanoyl-CoA; 3-Oxoadipyl-CoA; 3-Oxooctadecanoyl-CoA; Acetyl-CoA; Adenosine monophosphate; Adenosine triphosphate; an oxidized electron-transfer flavoprotein ; Coenzyme A; Fatty acid; Hydrogen Ion; NAD; NADH; Protein; Reduced electron-transfer flavoprotein; Stearic acid; Stearoyl-CoA; Water